C5-Branched dibasic acid metabolism - Pseudomonas azerbaijanorientalis
KEGG pathway paze00660
Organism: Pseudomonas azerbaijanorientalis (Prokaryotes > Bacteria > other Gammaproteobacteria > Pseudomonas)
Derived from the reference map by orthology, which does not show that the pathway is active here.
Class: Metabolism > Carbohydrate metabolism

[Isoleucine biosynthesis, pyruvate => 2-oxobutanoate (module M00535, partly present)]
1. Pyruvate => (R)-2-Methylmalate. Reaction R07399. No gene is listed for this step.
2. (R)-2-Methylmalate <=> 2-Methylmaleate. (R)-2-Methylmalate <=> 2-Methylmaleate + H2O (R03896, EC 4.2.1.35). Catalysed by 3-isopropylmalate/(R)-2-methylmalate dehydratase large subunit: leuC (KSS91_09645); 3-isopropylmalate/(R)-2-methylmalate dehydratase small subunit: leuD (KSS91_09650).
3. 2-Methylmaleate <=> D-erythro-3-Methylmalate. 2-Methylmaleate + H2O <=> D-erythro-3-Methylmalate (R03898, EC 4.2.1.35). Catalysed by 3-isopropylmalate/(R)-2-methylmalate dehydratase large subunit: leuC; 3-isopropylmalate/(R)-2-methylmalate dehydratase small subunit: leuD.
4. D-erythro-3-Methylmalate <=> 2-Oxobutanoate. 2-Oxobutanoate + CO2 + NADH + H+ <=> D-erythro-3-Methylmalate + NAD+ (R00994, EC 1.1.1.85). Catalysed by 3-isopropylmalate dehydrogenase: leuB (KSS91_09660).

[Further reactions]
  Pyruvate => (S)-2-Acetolactate. (S)-2-Acetolactate + CO2 <=> 2 Pyruvate (R00226, EC 2.2.1.6). Catalysed by acetolactate synthase I/II/III large subunit: KSS91_05230, KSS91_23285, KSS91_24580; acetolactate synthase I/III small subunit: ilvN (KSS91_24575).
  Itaconate <=> Itaconyl-CoA. ATP + Itaconate + CoA <=> ADP + Orthophosphate + Itaconyl-CoA (R02404, EC 6.2.1.5). Catalysed by succinyl-CoA synthetase alpha subunit: sucD (KSS91_20570); succinyl-CoA synthetase beta subunit: sucC (KSS91_20575).
